IMP biosynthesis via salvage pathway in Yersinia pseudotuberculosis IP 32953

Class: Purine metabolism. Proteins placed by automatic annotation (unreviewed entries).

Sub-pathway: IMP from hypoxanthine
Step 1 of 1: hypoxanthine phosphoribosyltransferase (EC 2.4.2.8). Genes: hpt (YPTB0723, Q66EH0)
  IMP + diphosphate = hypoxanthine + 5-phospho-alpha-D-ribose 1-diphosphate [RHEA:17973]
  GMP + diphosphate = guanine + 5-phospho-alpha-D-ribose 1-diphosphate [RHEA:25424]

Sub-pathway: IMP from inosine
Step 1 of 1: inosine kinase (EC 2.7.1.73). Genes: gsk (YPTB1015, Q66DM8)
  guanosine + ATP = GMP + ADP + H(+) [RHEA:27710]
  inosine + ATP = IMP + ADP + H(+) [RHEA:21140]
